Nucleotide metabolism > pyrimidines > phosphotransfers > uridylate kinase
Amborella trichopoda, MapMan bin assignment (PLAZA 5.0)

Identifier: 6.2.3.1
Parent bin: Nucleotide metabolism > pyrimidines > phosphotransfers

Genes assigned to this bin (3):
- ATR0317G091
- ATR0691G073
- ATR0064G067
